Pentose and glucuronate interconversions in Mus musculus
Subsystem of 10090 (GEMsforTrophicLevels), a genome-scale metabolic model of Mus musculus. It holds 16 reactions and 16 genes.

1. HMR_4592, EC 1.1.1.21
   D-xylose + H+ + NADPH ⇌ NADP+ + xylitol  (cytosol)
   Genes: Akr1b1 or Akr1b8 or Akr1b7 or Akr1b10

2. HMR_4591, EC 1.1.1.15
   NAD+ + xylitol → H+ + L-xylulose + NADH  (cytosol)
   Genes: Pecr or Mecr
   Evidence: PMID 13373783

3. HMR_4590, EC 1.1.1.10
   H+ + L-xylulose + NADPH → NADP+ + xylitol  (cytosol)
   Genes: Dcxr
   Evidence: PMID 28341, 4397414, 6821187

4. HMR_4593, EC 1.1.1.9
   NAD+ + xylitol → D-xylulose + H+ + NADH  (cytosol)
   Genes: Sord

5. HMR_4595, EC 2.7.1.17
   ADP + D-xylulose-5-phosphate + H+ ⇌ ATP + D-xylulose  (cytosol)
   Genes: Xylb

6. HMR_8342
   H+ + L-xylulose + NADH ⇌ L-arabitol + NAD+  (cytosol)

7. HMR_8353
   3-dehydro-L-gulonate + H+ ⇌ CO2 + L-xylulose  (cytosol)

8. HMR_4594, EC 1.1.1.179
   D-xylose + NADP+ → D-xylonolactone + H+ + NADPH  (cytosol)
   Genes: Dhdh or ENSMUSG00000109926

9. HMR_8341, EC 1.1.1.21, 1.1.1.2
   H+ + L-arabinose + NADPH → L-arabitol + NADP+  (cytosol)
   Genes: Akr1b1 or Akr1a1

10. HMR_8344
   glucuronate + H+ + NADPH ⇌ L-gulonate + NADP+  (endoplasmic reticulum)
   Genes: Akr1a1

11. HMR_8352
   3-dehydro-L-gulonate + H+ + NADH ⇌ L-gulonate + NAD+  (cytosol)
   Genes: Cryl1

12. HMR_6537, EC 1.1.1.2
   glucuronate + H+ + NADPH ⇌ L-gulonate + NADP+  (cytosol)
   Genes: Akr1a1
   Evidence: PMID 1748675

13. HMR_8726
   ATP + D-ribulose → ADP + H+ + ribulose-5-phosphate  (cytosol)
   Genes: Rbks

14. HMR_8727, EC 2.4.1.117
   H2O + UDP-glucuronate → D-glucuronate 1-phosphate + 2 H+ + UMP  (cytosol)
   Genes: Alg5

15. HMR_8728
   D-glucuronate 1-phosphate + H2O → glucuronate + Pi  (cytosol)

16. HMR_8729, EC 4.1.1.35
   H2O + UDP-glucuronate → glucuronate + H+ + UDP  (cytosol)
   Genes: Uxs1